AGORA2 Nigerium massiliense SIT5: Purine synthesis
Organism: Nigerium massiliense SIT5
11 reactions and 10 genes.
Reactions are grouped by the subsystem they have in other AGORA2 strains.

1. adenylsuccinate lyase (ADSL1r), EC 4.3.2.2
   N6-(1,2-Dicarboxyethyl)-AMP <=> AMP + Fumarate  (cytoplasm)
   Genes: BN1187_RS02080

2. adenylosuccinate lyase (ADSL2r), EC 4.3.2.2
   (S)-2-[5-Amino-1-(5-phospho-D-ribosyl)imidazole-4-carboxamido]succinate <=> 5-Amino-1-(5-Phospho-D-ribosyl)imidazole-4-carboxamide + Fumarate  (cytoplasm)
   Genes: BN1187_RS02080

3. Phosphoribosylaminoimidazolecarboxamide Formyltransferase (AICART), EC 2.1.2.3
   10-Formyltetrahydrofolate + 5-Amino-1-(5-Phospho-D-ribosyl)imidazole-4-carboxamide <=> 5-Formamido-1-(5-phospho-D-ribosyl)imidazole-4-carboxamide + 5,6,7,8-Tetrahydrofolate  (cytoplasm)
   Genes: BN1187_RS00655 and BN1187_RS00655

4. IMP Cyclohydrolase (IMPC), EC 2.1.2.3, 3.5.4.10
   H2O + IMP <=> 5-Formamido-1-(5-phospho-D-ribosyl)imidazole-4-carboxamide  (cytoplasm)
   Genes: BN1187_RS00655 and BN1187_RS00655

5. Glutamine Phosphoribosyldiphosphate Amidotransferase (GLUPRT), EC 2.4.2.14
   L-glutamine + H2O + 5-Phospho-alpha-D-ribose 1-diphosphate => L-glutamate + Diphosphate + 5-Phospho-beta-D-ribosylamine  (cytoplasm)
   Genes: BN1187_RS02050

6. phosphoribosylglycinamide synthetase (PRAGS), EC 6.3.4.13
   ATP + Glycine + 5-Phospho-beta-D-ribosylamine => ADP + N1-(5-Phospho-D-ribosyl)glycinamide + H+ + phosphate  (cytoplasm)
   Genes: BN1187_RS02090

7. phosphoribosylglycinamide formyltransferase, irreversible (GARFTi), EC 2.1.2.2
   10-Formyltetrahydrofolate + N1-(5-Phospho-D-ribosyl)glycinamide => N2-Formyl-N1-(5-phospho-D-ribosyl)glycinamide + H+ + 5,6,7,8-Tetrahydrofolate  (cytoplasm)
   Genes: BN1187_RS00660

8. Phosphoribosylformylglycinamidine Synthase (PRFGS), EC 6.3.5.3
   ATP + N2-Formyl-N1-(5-phospho-D-ribosyl)glycinamide + L-glutamine + H2O => ADP + 2-(Formamido)-N1-(5-phospho-D-ribosyl)acetamidine + L-glutamate + H+ + phosphate  (cytoplasm)
   Genes: BN1187_RS02440 and unknown gene and BN1187_RS02440

9. phosphoribosylaminoimidazole synthase (PRAIS), EC 6.3.3.1
   ATP + 2-(Formamido)-N1-(5-phospho-D-ribosyl)acetamidine => ADP + 5-amino-1-(5-phospho-D-ribosyl)imidazole + 2 H+ + phosphate  (cytoplasm)
   Genes: BN1187_RS02045

10. Phosphoribosylaminoimidazole carboxylase (AIRC4), EC 4.1.1.21
   5-amino-1-(5-phospho-D-ribosyl)imidazole + ATP + Bicarbonate => 5-amino-1-(5-phospho-D-ribosyl)imidazole-4-carboxylate + ADP + H+ + phosphate  (cytoplasm)
   Genes: BN1187_RS10665 and BN1187_RS10670

11. phosphoribosylaminoimidazolesuccinocarboxamide synthase (PRASCSi), EC 6.3.2.6
   5-amino-1-(5-phospho-D-ribosyl)imidazole-4-carboxylate + L-aspartate + ATP => (S)-2-[5-Amino-1-(5-phospho-D-ribosyl)imidazole-4-carboxamido]succinate + ADP + H+ + phosphate  (cytoplasm)
   Genes: BN1187_RS02075